Organism: Xylophilus rhododendri KACC 21265, genome GCF_009906855.1 (Betaproteobacteria); 8 of 12 orthologous groups of one pathway present.

- ribA, GTP cyclohydrolase II (COG0807; EC 3.5.4.25): GT347_RS00640 (WP_229722962.1, 350 aa)
- ArfB, 2-amino-5-formylamino-6-ribosylaminopyrimidin-4-one 5'-monophosphate deformylase (COG1402; EC 3.5.1.102): GT347_RS10330 (WP_160551872.1, 282 aa)
- RibD1, Diaminohydroxyphosphoribosylaminopyrimidine deaminase (COG0117; EC 3.5.4.26): GT347_RS13795 (WP_160552642.1, 150 aa)
- RibD2, 5-amino-6-(5-phosphoribosylamino)uracil reductase (COG1985; EC 1.1.1.193): GT347_RS00630 (WP_229722576.1, 238 aa)
- RibB, 3,4-dihydroxy-2-butanone 4-phosphate synthase (COG0108; EC 4.1.99.12): GT347_RS00640 (WP_229722962.1, 350 aa)
- RibE, 6,7-dimethyl-8-ribityllumazine synthase (COG0054; EC 2.5.1.78): GT347_RS00645 (WP_160550152.1, 154 aa), GT347_RS26355 (WP_229722548.1, 161 aa)
- RibC, Riboflavin synthase (COG0307; EC 2.5.1.9): GT347_RS00635 (WP_160550151.1, 214 aa)
- RibF1, FAD synthase (COG0196; EC 2.7.7.2): GT347_RS21150 (WP_160554076.1, 353 aa)
Not found in this genome: gch3 (COG2429), RibCA (COG1731), RifK (COG1339), RibL (COG0615)

Pathway or system: Riboflavin/FAD biosynthesis.
